A KEGG organism pathway
Organism: Mustela lutreola (European mink) (Eukaryotes > Animals > Mammals > Carnivora)
Projected from a reference pathway through KEGG orthologs, so not all of it need apply to this organism.

Reaction sequence 1:
(1) L-Tyrosine => 3-(4-Hydroxyphenyl)pyruvate. L-Tyrosine + 2-Oxoglutarate <=> 3-(4-Hydroxyphenyl)pyruvate + L-Glutamate (R00734, EC 2.6.1.1, 2.6.1.5). Catalysed by tyrosine aminotransferase: TAT (131818508); aspartate aminotransferase, cytoplasmic: GOT1L1 (131820473), GOT1 (131828562); aspartate aminotransferase, mitochondrial: GOT2 (131818234). Alternatively: L-Tyrosine + H2O + Oxygen <=> 3-(4-Hydroxyphenyl)pyruvate + Ammonia + Hydrogen peroxide (R00729, EC 1.4.3.2). Catalysed by L-amino-acid oxidase: 131809419, IL4I1 (131818022).
(2) 3-(4-Hydroxyphenyl)pyruvate => Homogentisate. 3-(4-Hydroxyphenyl)pyruvate + Oxygen <=> Homogentisate + CO2 (R02521, EC 1.13.11.27). Catalysed by 4-hydroxyphenylpyruvate dioxygenase: HPD (131811293).
(3) Homogentisate => 4-Maleylacetoacetate. Homogentisate + Oxygen <=> 4-Maleylacetoacetate (R02519, EC 1.13.11.5). Catalysed by homogentisate 1,2-dioxygenase: HGD (131825071).
(4) 4-Maleylacetoacetate <=> 4-Fumarylacetoacetate (R03181, EC 5.2.1.2). Catalysed by maleylacetoacetate isomerase: GSTZ1 (131836829).
(5) 4-Fumarylacetoacetate => Acetoacetate + Fumarate. Acetoacetate + Fumarate <=> 4-Fumarylacetoacetate + H2O (R01364, EC 3.7.1.2). Catalysed by fumarylacetoacetase: FAH (131835502).

Reaction sequence 2:
(1) L-Tyrosine => 3,4-Dihydroxy-L-phenylalanine. L-Tyrosine + Oxygen <=> 3,4-Dihydroxy-L-phenylalanine + H2O (R00731, EC 1.14.18.1). Catalysed by tyrosinase: TYR (131839453). Alternatively: Tetrahydrobiopterin + L-Tyrosine + Oxygen <=> 3,4-Dihydroxy-L-phenylalanine + Dihydrobiopterin + H2O (R01815, EC 1.14.16.2). Catalysed by tyrosine 3-monooxygenase: TH (131817620).
(2) 3,4-Dihydroxy-L-phenylalanine => Dopamine. 3,4-Dihydroxy-L-phenylalanine <=> Dopamine + CO2 (R02080, EC 4.1.1.28). Catalysed by aromatic-L-amino-acid/L-tryptophan decarboxylase: DDC (131829158).
(3) Dopamine => L-Noradrenaline. Dopamine + 2 Ascorbate + Oxygen <=> L-Noradrenaline + 2 Monodehydroascorbate + H2O (R02535, EC 1.14.17.1). Catalysed by dopamine beta-monooxygenase: DBH (131812941).
(4) L-Noradrenaline => L-Adrenaline. S-Adenosyl-L-methionine + L-Noradrenaline <=> S-Adenosyl-L-homocysteine + L-Adrenaline (R02533, EC 2.1.1.28). Catalysed by phenylethanolamine N-methyltransferase: PNMT (131815693).

Reaction sequence 3:
(1) L-Tyrosine => 3-Iodo-L-tyrosine. Hydroiodic acid + 3-Iodo-L-tyrosine <=> Iodine + L-Tyrosine (R03539, EC 1.11.1.8). Catalysed by thyroid peroxidase: TPO (131807442).
(2) 3-Iodo-L-tyrosine => 3,5-Diiodo-L-tyrosine. Hydroiodic acid + 3,5-Diiodo-L-tyrosine <=> 3-Iodo-L-tyrosine + Iodine (R03973, EC 1.11.1.8). Catalysed by thyroid peroxidase: TPO.
(3) 3,5-Diiodo-L-tyrosine => Triiodothyronine. 3-Iodo-L-tyrosine + 3,5-Diiodo-L-tyrosine + Hydrogen peroxide <=> Triiodothyronine + Dehydroalanine + 2 H2O (R03953, EC 1.11.1.8). Catalysed by thyroid peroxidase: TPO.
(4) From the product of step 2: 3,5-Diiodo-L-tyrosine => Thyroxine. 2 3,5-Diiodo-L-tyrosine + Hydrogen peroxide <=> Thyroxine + Dehydroalanine + 2 H2O (R03208, EC 1.11.1.8). Catalysed by thyroid peroxidase: TPO.

Further reactions:
  3,4-Dihydroxyphenylacetaldehyde => 3,4-Dihydroxyphenylacetate. 3,4-Dihydroxyphenylacetaldehyde + NAD+ + H2O <=> 3,4-Dihydroxyphenylacetate + NADH + H+ (R03300, EC 1.2.1.5). Catalysed by aldehyde dehydrogenase (NAD(P)+): 131834047, 131822737, ALDH3A1 (131816242), ALDH3B1 (131816659).
  3,4-Dihydroxyphenylacetate => Homovanillate. S-Adenosyl-L-methionine + 3,4-Dihydroxyphenylacetate <=> S-Adenosyl-L-homocysteine + Homovanillate (R03304, EC 2.1.1.6). Catalysed by catechol O-methyltransferase: COMT (131811622), 131807957.
  3,4-Dihydroxyphenylacetaldehyde => 3,4-Dihydroxyphenylacetate. 3,4-Dihydroxyphenylacetaldehyde + NADP+ + H2O <=> 3,4-Dihydroxyphenylacetate + NADPH + H+ (R03302, EC 1.2.1.5). Catalysed by aldehyde dehydrogenase (NAD(P)+): 131834047, 131822737, ALDH3A1, ALDH3B1.
  L-Dopachrome <=> 5,6-Dihydroxyindole-2-carboxylate (R03673, EC 5.3.3.12). Catalysed by dopachrome tautomerase: DCT (131813720).
  5,6-Dihydroxyindole-2-carboxylate => 5,6-Indolequinone-2-carboxylic acid. 2 5,6-Dihydroxyindole-2-carboxylate + Oxygen <=> 2 5,6-Indolequinone-2-carboxylic acid + 2 H2O (R08965, EC 1.14.18.-). Catalysed by tyrosinase-related protein 1: TYRP1 (131812562).
  5,6-Dihydroxyindole => Indole-5,6-quinone. 2 5,6-Dihydroxyindole + Oxygen <=> 2 Indole-5,6-quinone + 2 H2O (R04884, EC 1.14.18.1). Catalysed by tyrosinase: TYR.
  L-Tyrosine => Tyramine. L-Tyrosine <=> Tyramine + CO2 (R00736, EC 4.1.1.28). Catalysed by aromatic-L-amino-acid/L-tryptophan decarboxylase: DDC.
  Tyramine => 4-Hydroxyphenylacetaldehyde. Tyramine + H2O + Oxygen <=> 4-Hydroxyphenylacetaldehyde + Ammonia + Hydrogen peroxide (R02382, EC 1.4.3.21, 1.4.3.4). Catalysed by monoamine oxidase: MAOB (131821712), 131822198; primary-amine oxidase: AOC2 (131816139), 131816380, 131816429.
  4-Hydroxyphenylacetaldehyde <=> 4-Hydroxyphenylacetate. 4-Hydroxyphenylacetaldehyde + NAD+ + H2O <=> 4-Hydroxyphenylacetate + NADH + H+ (R02695, EC 1.2.1.5). Catalysed by aldehyde dehydrogenase (NAD(P)+): 131834047, 131822737, ALDH3A1, ALDH3B1.
  3-Fumarylpyruvate => Pyruvate + Fumarate. 3-Fumarylpyruvate + H2O <=> Fumarate + Pyruvate (R01085, EC 3.7.1.5). Catalysed by acylpyruvate hydrolase: FAHD1 (131819964).
  Gentisate aldehyde => 2,5-Dihydroxybenzoate. 2,5-Dihydroxybenzoate + Hydrogen peroxide <=> Gentisate aldehyde + Oxygen + H2O (R02657, EC 1.2.3.1). Catalysed by aldehyde oxidase: 131827589, 131827590, 131827973.
  4-Hydroxyphenylacetaldehyde <=> 4-Hydroxyphenylacetate. 4-Hydroxyphenylacetaldehyde + NADP+ + H2O <=> 4-Hydroxyphenylacetate + NADPH + H+ (R02697, EC 1.2.1.5). Catalysed by aldehyde dehydrogenase (NAD(P)+): 131834047, 131822737, ALDH3A1, ALDH3B1.
  L-Tyrosine => Dopaquinone. 3,4-Dihydroxy-L-phenylalanine + L-Tyrosine + Oxygen <=> Dopaquinone + 3,4-Dihydroxy-L-phenylalanine + H2O (R02078, EC 1.14.18.1). Catalysed by tyrosinase: TYR.
  3-(4-Hydroxyphenyl)pyruvate <=> 2-Hydroxy-3-(4-hydroxyphenyl)propenoate (R03342, EC 5.3.2.1). Catalysed by phenylpyruvate tautomerase: MIF (131811526).
  Dopamine => 3,4-Dihydroxyphenylacetaldehyde. Dopamine + H2O + Oxygen <=> 3,4-Dihydroxyphenylacetaldehyde + Ammonia + Hydrogen peroxide (R04300, EC 1.4.3.21, 1.4.3.4). Catalysed by monoamine oxidase: MAOB, 131822198; primary-amine oxidase: AOC2, 131816380, 131816429.
  Dopamine => 3-Methoxytyramine. S-Adenosyl-L-methionine + Dopamine <=> S-Adenosyl-L-homocysteine + 3-Methoxytyramine (R04301, EC 2.1.1.6). Catalysed by catechol O-methyltransferase: COMT, 131807957.
  3-Methoxytyramine => 3-Methoxy-4-hydroxyphenylacetaldehyde. 3-Methoxytyramine + H2O + Oxygen <=> 3-Methoxy-4-hydroxyphenylacetaldehyde + Hydrogen peroxide + Ammonia (R04890, EC 1.4.3.4). Catalysed by monoamine oxidase: MAOB, 131822198.
  3-Methoxy-4-hydroxyphenylacetaldehyde => Homovanillate. 3-Methoxy-4-hydroxyphenylacetaldehyde + NAD+ + H2O <=> Homovanillate + NADH + H+ (R04888, EC 1.2.1.5). Catalysed by aldehyde dehydrogenase (NAD(P)+): 131834047, 131822737, ALDH3A1, ALDH3B1.
  3-Methoxy-4-hydroxyphenylacetaldehyde => Homovanillate. 3-Methoxy-4-hydroxyphenylacetaldehyde + NADP+ + H2O <=> Homovanillate + NADPH + H+ (R04889, EC 1.2.1.5). Catalysed by aldehyde dehydrogenase (NAD(P)+): 131834047, 131822737, ALDH3A1, ALDH3B1.
  L-Noradrenaline => 3,4-Dihydroxymandelaldehyde. L-Noradrenaline + H2O + Oxygen <=> 3,4-Dihydroxymandelaldehyde + Ammonia + Hydrogen peroxide (R02532, EC 1.4.3.4). Catalysed by monoamine oxidase: MAOB, 131822198.
  3,4-Dihydroxymandelaldehyde <=> 3,4-Dihydroxymandelate. 3,4-Dihydroxymandelaldehyde + NAD+ + H2O <=> 3,4-Dihydroxymandelate + NADH + H+ (R04882, EC 1.2.1.5). Catalysed by aldehyde dehydrogenase (NAD(P)+): 131834047, 131822737, ALDH3A1, ALDH3B1.
  3,4-Dihydroxymandelate <=> 3-Methoxy-4-hydroxymandelate. S-Adenosyl-L-methionine + 3,4-Dihydroxymandelate <=> S-Adenosyl-L-homocysteine + 3-Methoxy-4-hydroxymandelate (R04887, EC 2.1.1.6). Catalysed by catechol O-methyltransferase: COMT, 131807957.
  3,4-Dihydroxymandelaldehyde <=> 3,4-Dihydroxymandelate. 3,4-Dihydroxymandelaldehyde + NADP+ + H2O <=> 3,4-Dihydroxymandelate + NADPH + H+ (R04883, EC 1.2.1.5). Catalysed by aldehyde dehydrogenase (NAD(P)+): 131834047, 131822737, ALDH3A1, ALDH3B1.
  L-Noradrenaline => L-Normetanephrine. S-Adenosyl-L-methionine + L-Noradrenaline <=> S-Adenosyl-L-homocysteine + L-Normetanephrine (R02534, EC 2.1.1.6). Catalysed by catechol O-methyltransferase: COMT, 131807957.
  L-Normetanephrine => 3-Methoxy-4-hydroxyphenylglycolaldehyde. L-Normetanephrine + H2O + Oxygen <=> 3-Methoxy-4-hydroxyphenylglycolaldehyde + Ammonia + Hydrogen peroxide (R04893, EC 1.4.3.4). Catalysed by monoamine oxidase: MAOB, 131822198.
  3-Methoxy-4-hydroxyphenylglycolaldehyde => 3-Methoxy-4-hydroxymandelate. 3-Methoxy-4-hydroxyphenylglycolaldehyde + NAD+ + H2O <=> 3-Methoxy-4-hydroxymandelate + NADH + H+ (R04891, EC 1.2.1.5). Catalysed by aldehyde dehydrogenase (NAD(P)+): 131834047, 131822737, ALDH3A1, ALDH3B1.
  3-Methoxy-4-hydroxyphenylglycolaldehyde => 3-Methoxy-4-hydroxymandelate. 3-Methoxy-4-hydroxyphenylglycolaldehyde + NADP+ + H2O <=> 3-Methoxy-4-hydroxymandelate + NADPH + H+ (R04892, EC 1.2.1.5). Catalysed by aldehyde dehydrogenase (NAD(P)+): 131834047, 131822737, ALDH3A1, ALDH3B1.
  L-Adrenaline => 3,4-Dihydroxymandelaldehyde. L-Adrenaline + H2O + Oxygen <=> 3,4-Dihydroxymandelaldehyde + Methylamine + Hydrogen peroxide (R02919, EC 1.4.3.4). Catalysed by monoamine oxidase: MAOB, 131822198.
  L-Adrenaline => L-Metanephrine. S-Adenosyl-L-methionine + L-Adrenaline <=> S-Adenosyl-L-homocysteine + L-Metanephrine (R02920, EC 2.1.1.6). Catalysed by catechol O-methyltransferase: COMT, 131807957.
  L-Metanephrine => 3-Methoxy-4-hydroxyphenylglycolaldehyde. L-Metanephrine + H2O + Oxygen <=> 3-Methoxy-4-hydroxyphenylglycolaldehyde + Hydrogen peroxide + Methylamine (R04894, EC 1.4.3.4). Catalysed by monoamine oxidase: MAOB, 131822198.
  3,4-Dihydroxyphenylethyleneglycol <=> 3,4-Dihydroxymandelaldehyde. 3,4-Dihydroxyphenylethyleneglycol + NAD+ <=> 3,4-Dihydroxymandelaldehyde + NADH + H+ (R04880, EC 1.1.1.1). Catalysed by S-(hydroxymethyl)glutathione dehydrogenase / alcohol dehydrogenase: 131830078; alcohol dehydrogenase 1/7: 131830028; alcohol dehydrogenase 6: 131819641; alcohol dehydrogenase 4: 131830058.
  3,4-Dihydroxyphenylethyleneglycol => 3-Methoxy-4-hydroxyphenylethyleneglycol. S-Adenosyl-L-methionine + 3,4-Dihydroxyphenylethyleneglycol <=> S-Adenosyl-L-homocysteine + 3-Methoxy-4-hydroxyphenylethyleneglycol (R04881, EC 2.1.1.6). Catalysed by catechol O-methyltransferase: COMT, 131807957.

Compounds on the reference map, across all species:
Pyruvate; Succinate; L-Tyrosine; Fumarate; Phenol; Acetoacetate; Succinate semialdehyde; 3,4-Dihydroxy-L-phenylalanine; Tyramine; Hydroquinone; Homogentisate; L-Noradrenaline; 2,5-Dihydroxybenzoate; 4-Hydroxyphenylacetate; L-Adrenaline; 4-Coumarate; Dopaquinone; 4-Maleylacetoacetate; 3,5-Diiodo-L-tyrosine; 4-Fumarylacetoacetate; 3,4-Dihydroxyphenylacetate; 3-(4-Hydroxyphenyl)pyruvate; Maleic acid; L-Dopachrome; Thyroxine; Rosmarinate; Maleylpyruvate; N-Methyltyramine; Triiodothyronine; 3-Fumarylpyruvate; 3-Iodo-L-tyrosine; 2-Oxohept-3-enedioate; 4-Chlorophenylacetate; Dopamine; 4-Hydroxyphenylacetaldehyde; (R)-3-(4-Hydroxyphenyl)lactate; 3,4-Dihydroxyphenylacetaldehyde; 3-(3,4-Dihydroxyphenyl)pyruvate; 5-Carboxy-2-oxohept-3-enedioate; 5,6-Dihydroxyindole-2-carboxylate; 5-Carboxymethyl-2-hydroxymuconate; 3-Amino-3-(4-hydroxyphenyl)propanoate; 2-Hydroxy-5-carboxymethylmuconate semialdehyde; 4-(L-Alanin-3-yl)-2-hydroxy-cis,cis-muconate 6-semialdehyde; 5-(L-Alanin-3-yl)-2-hydroxy-cis,cis-muconate 6-semialdehyde; 4-Hydroxyphenylacetyl-CoA; 2-Hydroxy-3-(4-hydroxyphenyl)propenoate; 3,4-Dihydroxyphenylethyleneglycol; 3,4-Dihydroxymandelaldehyde; 5,6-Dihydroxyindole; Indole-5,6-quinone; 3,4-Dihydroxymandelate; 3-Methoxy-4-hydroxyphenylacetaldehyde; Homovanillate; 3-Methoxy-4-hydroxyphenylglycolaldehyde; 3-Methoxy-4-hydroxymandelate; Gentisate aldehyde; 3-Methoxytyramine; L-Metanephrine; L-Normetanephrine; 3-Hydroxyphenylacetate; 3-Methoxy-4-hydroxyphenylethyleneglycol; 4-Hydroxyphenylacetylglutamic acid; p-Hydroxyphenylacetylglycine; 2-Hydroxyhepta-2,4-dienedioate; 2-Carboxy-2,3-dihydro-5,6-dihydroxyindole; 4-Hydroxyphenylethanol; Salidroside; Stizolobate; Stizolobinate; Hordenine; 2,4-Dihydroxyhept-2-enedioate; 3,4-Dihydroxyphenylpropanoate; Cysteinyldopa; Phaeomelanin; Eumelanin; 5,6-Indolequinone-2-carboxylic acid; (R)-3-(3,4-Dihydroxyphenyl)lactate

This pathway is Tyrosine metabolism - Mustela lutreola (European mink).
KEGG pathway mlk00350
Class: Metabolism > Amino acid metabolism

Modules complete in this genome:
  Thyroid hormone biosynthesis, tyrosine => triiodothyronine/thyroxine (M00043)
  Catecholamine biosynthesis, tyrosine => dopamine => noradrenaline => adrenaline (M00042)
  Tyrosine degradation, tyrosine => homogentisate (M00044)

Related pathways:
  Citrate cycle (TCA cycle); Phenylalanine metabolism; Phenylalanine, tyrosine and tryptophan biosynthesis; Pyruvate metabolism; Butanoate metabolism
